Clusters of the STRING functional association network
Organism: Selaginella moellendorffii

Mixed, incl. Macro domain, and SecA motor DEAD: D8QMP9_SELML, D8QPR1_SELML, D8QYC9_SELML, D8R0Z3_SELML, D8R3Z2_SELML, D8R4Q1_SELML, D8R7H4_SELML, D8RAK5_SELML, SLP2L1-1, D8RBM2_SELML, D8RM34_SELML, D8RQV8_SELML, D8RRU6_SELML, D8RZZ0_SELML, D8S161_SELML, D8S1W8_SELML, D8S2K5_SELML, D8S3T1_SELML, D8SCZ8_SELML, D8SJQ9_SELML, D8SK06_SELML, D8SKR5_SELML, D8SMJ9_SELML, D8SW52_SELML, D8T4L7_SELML, D8TBF7_SELML, D8TBV0_SELML, SLP2L1-2
Mixed, incl. SecA motor DEAD, and Carbohydrate:cation symporter activity: D8QMP9_SELML, D8QPR1_SELML, D8QYC9_SELML, D8R3Z2_SELML, D8R7H4_SELML, D8RAK5_SELML, SLP2L1-1, D8RBM2_SELML, D8RM34_SELML, D8RQV8_SELML, D8RRU6_SELML, D8RZZ0_SELML, D8S1W8_SELML, D8S2K5_SELML, D8S3T1_SELML, D8SJQ9_SELML, D8SK06_SELML, D8SKR5_SELML, D8SMJ9_SELML, D8SW52_SELML, D8T4L7_SELML, D8TBV0_SELML, SLP2L1-2
Mixed, incl. SecA motor DEAD, and Brain development: D8QMP9_SELML, D8QPR1_SELML, D8QYC9_SELML, D8R3Z2_SELML, D8R7H4_SELML, D8RAK5_SELML, SLP2L1-1, D8RM34_SELML, D8RRU6_SELML, D8S2K5_SELML, D8S3T1_SELML, D8SJQ9_SELML, D8SK06_SELML, D8SKR5_SELML, D8SMJ9_SELML, D8T4L7_SELML, D8TBV0_SELML, SLP2L1-2
Mixed, incl. Brain development, and Nuclear microtubule: D8QMP9_SELML, D8R3Z2_SELML, D8R7H4_SELML, D8RAK5_SELML, SLP2L1-1, D8RM34_SELML, D8RRU6_SELML, D8SJQ9_SELML, D8SMJ9_SELML, D8TBV0_SELML, SLP2L1-2
Brain development, and Nuclear microtubule: D8R3Z2_SELML, D8RAK5_SELML, D8RRU6_SELML, D8SJQ9_SELML, SLP2L1-2
Carbohydrate:cation symporter activity, and CAAX-box protein maturation: D8QMP9_SELML, D8R7H4_SELML, D8RM34_SELML, D8SMJ9_SELML, D8TBV0_SELML
SecA motor DEAD, and SecY: D8QPR1_SELML, D8QYC9_SELML, D8S2K5_SELML, D8S3T1_SELML, D8SK06_SELML, D8SKR5_SELML
Universal stress protein PHOS32/34, and UspA: D8R8P1_SELML, D8S7K5_SELML, D8S985_SELML, D8SST2_SELML, D8SST9_SELML, D8SVN1_SELML
Zinc finger, RING-type: D8QMV9_SELML, D8QNE8_SELML, D8QQA7_SELML, D8QQB2_SELML, D8QQY9_SELML, D8QST8_SELML, D8QU32_SELML, D8QV53_SELML, D8QWU6_SELML, D8QZJ1_SELML, D8R216_SELML, D8R4W6_SELML, D8R7W7_SELML, CIP8B-1, D8RBZ6_SELML, D8RDM4_SELML, D8RE21_SELML, D8RFA0_SELML, CIP8B-2, D8RHT0_SELML, D8RIK2_SELML, D8RKY2_SELML, D8RM19_SELML, D8RR19_SELML, D8RRU9_SELML, D8RWB7_SELML, D8RWZ1_SELML, D8RXM9_SELML, D8S2U6_SELML, D8S360_SELML, D8S366_SELML, D8S3G4_SELML, D8S5Q1_SELML, D8S821_SELML, D8S8D7_SELML, D8SAI9_SELML, D8SFQ6_SELML, D8SJQ6_SELML, D8SMR8_SELML, D8SN52_SELML, D8SN53_SELML, D8SNW3_SELML, D8SNW4_SELML, D8SR71_SELML, D8SR72_SELML, CIP8A-1, D8SYB2_SELML, D8T2P7_SELML, D8T3I3_SELML, CIP8A-2, D8T746_SELML, D8T8C1_SELML, D8T9E8_SELML, D8TBM8_SELML, D8TD85_SELML, D8TD89_SELML
Zinc finger, RING-type: D8QMV9_SELML, D8QNE8_SELML, D8QQA7_SELML, D8QQB2_SELML, D8QQY9_SELML, D8QST8_SELML, D8QU32_SELML, D8QV53_SELML, D8QWU6_SELML, D8QZJ1_SELML, D8R216_SELML, D8R4W6_SELML, D8R7W7_SELML, CIP8B-1, D8RBZ6_SELML, D8RDM4_SELML, D8RE21_SELML, D8RFA0_SELML, CIP8B-2, D8RHT0_SELML, D8RKY2_SELML, D8RM19_SELML, D8RR19_SELML, D8RRU9_SELML, D8RWB7_SELML, D8RWZ1_SELML, D8RXM9_SELML, D8S360_SELML, D8S366_SELML, D8S3G4_SELML, D8S5Q1_SELML, D8S821_SELML, D8SAI9_SELML, D8SJQ6_SELML, D8SMR8_SELML, D8SN52_SELML, D8SN53_SELML, D8SNW3_SELML, D8SNW4_SELML, D8SR71_SELML, D8SR72_SELML, CIP8A-1, D8SYB2_SELML, D8T2P7_SELML, D8T3I3_SELML, CIP8A-2, D8T746_SELML, D8T8C1_SELML, D8TBM8_SELML, D8TD85_SELML, D8TD89_SELML
Zinc finger, RING-type: D8QMV9_SELML, D8QNE8_SELML, D8QQA7_SELML, D8QQB2_SELML, D8QQY9_SELML, D8QST8_SELML, D8QU32_SELML, D8QV53_SELML, D8QWU6_SELML, D8QZJ1_SELML, D8R216_SELML, D8R4W6_SELML, CIP8B-1, D8RBZ6_SELML, D8RDM4_SELML, D8RE21_SELML, D8RFA0_SELML, CIP8B-2, D8RHT0_SELML, D8RKY2_SELML, D8RR19_SELML, D8RRU9_SELML, D8RWB7_SELML, D8RWZ1_SELML, D8RXM9_SELML, D8S360_SELML, D8S366_SELML, D8S3G4_SELML, D8S5Q1_SELML, D8SAI9_SELML, D8SJQ6_SELML, D8SMR8_SELML, D8SN52_SELML, D8SN53_SELML, D8SNW3_SELML, D8SNW4_SELML, D8SR71_SELML, CIP8A-1, D8SYB2_SELML, D8T2P7_SELML, CIP8A-2, D8T746_SELML, D8T8C1_SELML, D8TBM8_SELML, D8TD85_SELML, D8TD89_SELML
E3 ubiquitin-protein ligase MBR1/2-like, and Zinc finger, RING-type: D8QMV9_SELML, D8QQY9_SELML, D8QST8_SELML, D8QU32_SELML, D8QV53_SELML, D8QWU6_SELML, D8QZJ1_SELML, D8R216_SELML, D8R4W6_SELML, D8RBZ6_SELML, D8RE21_SELML, D8RFA0_SELML, D8RHT0_SELML, D8RKY2_SELML, D8RR19_SELML, D8RRU9_SELML, D8RWB7_SELML, D8RWZ1_SELML, D8RXM9_SELML, D8S366_SELML, D8S3G4_SELML, D8SAI9_SELML, D8SJQ6_SELML, D8SN52_SELML, D8SN53_SELML, D8SNW3_SELML, D8SNW4_SELML, D8SR71_SELML, CIP8A-1, D8SYB2_SELML, D8T746_SELML, D8T8C1_SELML, D8TBM8_SELML, D8TD89_SELML
E3 ubiquitin-protein ligase MBR1/2-like, and Zinc finger, RING-type: D8QMV9_SELML, D8QQY9_SELML, D8QST8_SELML, D8QU32_SELML, D8QV53_SELML, D8QZJ1_SELML, D8R216_SELML, D8R4W6_SELML, D8RBZ6_SELML, D8RE21_SELML, D8RFA0_SELML, D8RHT0_SELML, D8RKY2_SELML, D8RR19_SELML, D8RRU9_SELML, D8RWB7_SELML, D8RWZ1_SELML, D8RXM9_SELML, D8S366_SELML, D8SAI9_SELML, D8SJQ6_SELML, D8SN52_SELML, D8SNW3_SELML, D8SNW4_SELML, D8SR71_SELML, D8SYB2_SELML, D8T746_SELML, D8TD89_SELML
Mixed, incl. E3 ubiquitin-protein ligase MBR1/2-like, and E3 ubiquitin-protein ligase RING1-like: D8QMV9_SELML, D8QST8_SELML, D8QU32_SELML, D8QV53_SELML, D8QZJ1_SELML, D8R216_SELML, D8R4W6_SELML, D8RBZ6_SELML, D8RFA0_SELML, D8RHT0_SELML, D8RKY2_SELML, D8RRU9_SELML, D8RWB7_SELML, D8RWZ1_SELML, D8S366_SELML, D8SJQ6_SELML, D8SN52_SELML, D8SR71_SELML, D8SYB2_SELML, D8T746_SELML, D8TD89_SELML
Mixed, incl. E3 ubiquitin-protein ligase MBR1/2-like, and Wound-induced protein WI12: D8QMV9_SELML, D8QZJ1_SELML, D8RBZ6_SELML, D8RFA0_SELML, D8RHT0_SELML, D8RRU9_SELML, D8RWB7_SELML, D8SJQ6_SELML, D8SN52_SELML, D8SR71_SELML, D8SYB2_SELML, D8T746_SELML, D8TD89_SELML
E3 ubiquitin-protein ligase MBR1/2-like, and Zinc finger, RING-type: D8RHT0_SELML, D8RRU9_SELML, D8RWB7_SELML, D8SJQ6_SELML, D8SR71_SELML, D8SYB2_SELML
Mixed, incl. Ribosomal protein S10, and Transmembrane reductase CYB561D1/2: D8QSR6_SELML, D8QUA4_SELML, D8QXY9_SELML, D8R0P9_SELML, D8R693_SELML, D8R6E2_SELML, D8R8S4_SELML, D8RF52_SELML, D8RQA9_SELML, D8S0K6_SELML, D8S3D5_SELML, D8S4L2_SELML, D8S8C2_SELML, D8SB93_SELML, D8SD31_SELML, D8SFS0_SELML, D8SGG0_SELML, D8SH85_SELML, D8SS04_SELML, D8T2L7_SELML, D8T330_SELML, D8TCT8_SELML, D8TDE3_SELML, D8TGC4_SELML
Zinc finger, RING-type: D8QST8_SELML, D8QU32_SELML, D8QV53_SELML, D8R216_SELML, D8R4W6_SELML
Mixed, incl. E3 ubiquitin-protein ligase MBR1/2-like, and Storage vacuole: D8QQY9_SELML, D8RE21_SELML, D8RXM9_SELML, D8SAI9_SELML, D8SNW3_SELML, D8SNW4_SELML
Mixed, incl. Ribosomal protein S10, and Ribosomal protein L30, bacterial-type: D8R0P9_SELML, D8R693_SELML, D8RF52_SELML, D8RQA9_SELML, D8S0K6_SELML, D8S3D5_SELML, D8S8C2_SELML, D8SB93_SELML, D8SD31_SELML, D8SFS0_SELML, D8SGG0_SELML, D8SH85_SELML, D8T2L7_SELML, D8T330_SELML, D8TDE3_SELML, D8TGC4_SELML
Zinc-ribbon, and Zinc finger, RING-type: D8QNE8_SELML, D8QQA7_SELML, D8QQB2_SELML, CIP8B-1, D8RDM4_SELML, CIP8B-2, D8S360_SELML, D8S5Q1_SELML, D8SMR8_SELML, D8T2P7_SELML, CIP8A-2, D8TD85_SELML
Zinc-ribbon, and Zinc finger, RING-type: D8QQA7_SELML, CIP8B-1, D8RDM4_SELML, D8S5Q1_SELML, D8SMR8_SELML, D8T2P7_SELML, CIP8A-2
Mixed, incl. Ribosomal protein S10, and Ribosomal protein L30, bacterial-type: D8R0P9_SELML, D8R693_SELML, D8S0K6_SELML, D8S8C2_SELML, D8SB93_SELML, D8SD31_SELML, D8SFS0_SELML, D8SGG0_SELML, D8SH85_SELML, D8T2L7_SELML, D8TGC4_SELML
Quinone oxidoreductase PIG3, and E3 ubiquitin-protein ligase RING1-like: D8R7W7_SELML, D8RM19_SELML, D8S821_SELML, D8SR72_SELML, D8T3I3_SELML
Mixed, incl. Ribosomal protein L24, and Nucleus localization: D8R0P9_SELML, D8S8C2_SELML, D8SFS0_SELML, D8SGG0_SELML, D8T2L7_SELML
RING-H2 finger protein ATL67-70, and E3 ubiquitin-protein ligase RING1-like: D8RIK2_SELML, D8S2U6_SELML, D8S8D7_SELML, D8SFQ6_SELML, D8T9E8_SELML
RING-H2 finger protein ATL10/ATL75-79-like, and Zinc finger, RING-type: D8RLP9_SELML, D8RM15_SELML, D8RM20_SELML, D8SN54_SELML, D8SR73_SELML
WAT1-related protein: D8QN75_SELML, D8R700_SELML, D8R702_SELML, D8RBV3_SELML, D8RM05_SELML, D8RV77_SELML, D8RXS7_SELML, D8S0A9_SELML, D8S1X6_SELML, D8SL75_SELML, D8TB59_SELML, D8TD73_SELML
WAT1-related protein: D8QN75_SELML, D8R702_SELML, D8RM05_SELML, D8RV77_SELML, D8TD73_SELML
Reduced folate carrier, and Bulb-type mannose-specific lectin: D8QVC1_SELML, D8R4X6_SELML, D8RAT2_SELML, D8RH67_SELML, D8RLU9_SELML, D8RNC5_SELML, D8RR50_SELML, D8RRI9_SELML, D8RX23_SELML, D8SRH0_SELML, D8T8C9_SELML, D8TAP4_SELML, D8TB23_SELML, D8TBN7_SELML
Reduced folate carrier, and Regulation of microtubule depolymerization: D8RLU9_SELML, D8RNC5_SELML, D8RR50_SELML, D8RX23_SELML, D8SRH0_SELML
Bulb-type mannose-specific lectin: D8R4X6_SELML, D8RRI9_SELML, D8T8C9_SELML, D8TAP4_SELML, D8TBN7_SELML
Patatin-like phospholipase: D8QP72_SELML, D8QQX8_SELML, D8R807_SELML, D8RGG2_SELML, D8S517_SELML, D8SIV3_SELML, D8SWS7_SELML, D8TDT1_SELML
2OG-Fe(II) oxygenase superfamily: D8QMT0_SELML, GA20oxL2-2, D8QX75_SELML, D8R0L1_SELML, D8R0L3_SELML, D8R2Y6_SELML, D8R3M3_SELML, D8R587_SELML, D8R595_SELML, D8R5F7_SELML, D8R5S1_SELML, D8R7E8_SELML, D8R8D1_SELML, D8R9B7_SELML, D8R9B8_SELML, D8R9S0_SELML, D8R9U3_SELML, D8RAH7_SELML, D8RED1_SELML, D8RHX1_SELML, D8RNY7_SELML, D8RNY9_SELML, D8RS78_SELML, D8RT09_SELML, D8RTI4_SELML, D8RZ20_SELML, D8S3S1_SELML, D8S8S1_SELML, GA20oxL2-1, D8SCW2_SELML, D8SFJ9_SELML, D8SFZ4_SELML, D8SHD9_SELML, D8SHE0_SELML, D8SHE1_SELML, D8SIB2_SELML, D8SJE6_SELML, D8SKT3_SELML, D8SQY8_SELML, D8SQZ0_SELML, D8SR07_SELML, D8SUT4_SELML, D8SV66_SELML, D8SXB8_SELML, D8SXC0_SELML, D8SY16_SELML, D8T1M8_SELML, D8T1M9_SELML, D8T1N0_SELML, D8T4J4_SELML, D8T5M6_SELML, D8T5M7_SELML, D8T7A0_SELML, D8T9F1_SELML, D8TAK9_SELML, D8TDI2_SELML, D8TDI4_SELML, D8TEZ6_SELML, D8TFH5_SELML
2OG-Fe(II) oxygenase superfamily: D8QMT0_SELML, GA20oxL2-2, D8QX75_SELML, D8R0L1_SELML, D8R3M3_SELML, D8R587_SELML, D8R595_SELML, D8R5F7_SELML, D8R5S1_SELML, D8R7E8_SELML, D8R8D1_SELML, D8R9B7_SELML, D8R9B8_SELML, D8R9S0_SELML, D8R9U3_SELML, D8RAH7_SELML, D8RED1_SELML, D8RHX1_SELML, D8RNY7_SELML, D8RNY9_SELML, D8RS78_SELML, D8RT09_SELML, D8RTI4_SELML, D8RZ20_SELML, D8S3S1_SELML, GA20oxL2-1, D8SCW2_SELML, D8SFJ9_SELML, D8SFZ4_SELML, D8SHD9_SELML, D8SHE0_SELML, D8SHE1_SELML, D8SIB2_SELML, D8SJE6_SELML, D8SKT3_SELML, D8SQY8_SELML, D8SQZ0_SELML, D8SR07_SELML, D8SUT4_SELML, D8SV66_SELML, D8SXB8_SELML, D8SXC0_SELML, D8SY16_SELML, D8T1M9_SELML, D8T1N0_SELML, D8T4J4_SELML, D8T5M6_SELML, D8T5M7_SELML, D8T7A0_SELML, D8T9F1_SELML, D8TAK9_SELML, D8TDI2_SELML, D8TDI4_SELML, D8TFH5_SELML
2OG-Fe(II) oxygenase superfamily: D8QMT0_SELML, GA20oxL2-2, D8QX75_SELML, D8R0L1_SELML, D8R3M3_SELML, D8R587_SELML, D8R595_SELML, D8R5F7_SELML, D8R5S1_SELML, D8R7E8_SELML, D8R8D1_SELML, D8R9B7_SELML, D8R9B8_SELML, D8R9S0_SELML, D8RAH7_SELML, D8RED1_SELML, D8RHX1_SELML, D8RNY7_SELML, D8RNY9_SELML, D8RS78_SELML, D8RT09_SELML, D8RTI4_SELML, D8RZ20_SELML, GA20oxL2-1, D8SCW2_SELML, D8SFJ9_SELML, D8SFZ4_SELML, D8SHD9_SELML, D8SHE0_SELML, D8SHE1_SELML, D8SIB2_SELML, D8SJE6_SELML, D8SQY8_SELML, D8SQZ0_SELML, D8SUT4_SELML, D8SV66_SELML, D8SXB8_SELML, D8SXC0_SELML, D8SY16_SELML, D8T1M9_SELML, D8T1N0_SELML, D8T4J4_SELML, D8T5M6_SELML, D8T5M7_SELML, D8T7A0_SELML, D8TAK9_SELML, D8TDI2_SELML, D8TDI4_SELML, D8TFH5_SELML
2OG-Fe(II) oxygenase superfamily: D8QMT0_SELML, GA20oxL2-2, D8QX75_SELML, D8R3M3_SELML, D8R587_SELML, D8R595_SELML, D8R5F7_SELML, D8R5S1_SELML, D8R7E8_SELML, D8R8D1_SELML, D8R9B7_SELML, D8R9B8_SELML, D8RED1_SELML, D8RHX1_SELML, D8RNY7_SELML, D8RNY9_SELML, D8RT09_SELML, D8RTI4_SELML, D8RZ20_SELML, GA20oxL2-1, D8SCW2_SELML, D8SFJ9_SELML, D8SFZ4_SELML, D8SHE0_SELML, D8SHE1_SELML, D8SIB2_SELML, D8SJE6_SELML, D8SQY8_SELML, D8SQZ0_SELML, D8SUT4_SELML, D8SV66_SELML, D8SXB8_SELML, D8SXC0_SELML, D8SY16_SELML, D8T1N0_SELML, D8T4J4_SELML, D8T5M6_SELML, D8T5M7_SELML, D8T7A0_SELML, D8TAK9_SELML, D8TDI2_SELML, D8TDI4_SELML, D8TFH5_SELML
2OG-Fe(II) oxygenase superfamily: D8QMT0_SELML, GA20oxL2-2, D8QX75_SELML, D8R3M3_SELML, D8R587_SELML, D8R595_SELML, D8R5F7_SELML, D8R7E8_SELML, D8R8D1_SELML, D8R9B8_SELML, D8RED1_SELML, D8RHX1_SELML, D8RNY7_SELML, D8RNY9_SELML, D8RT09_SELML, D8RTI4_SELML, D8RZ20_SELML, GA20oxL2-1, D8SCW2_SELML, D8SFJ9_SELML, D8SHE0_SELML, D8SHE1_SELML, D8SIB2_SELML, D8SJE6_SELML, D8SQY8_SELML, D8SV66_SELML, D8SXB8_SELML, D8SXC0_SELML, D8SY16_SELML, D8T1N0_SELML, D8T4J4_SELML, D8T5M6_SELML, D8T7A0_SELML, D8TAK9_SELML, D8TDI2_SELML, D8TDI4_SELML, D8TFH5_SELML
2OG-Fe(II) oxygenase superfamily: GA20oxL2-2, D8R3M3_SELML, D8R587_SELML, D8R595_SELML, D8R5F7_SELML, D8R7E8_SELML, D8R8D1_SELML, D8RHX1_SELML, D8RNY7_SELML, D8RNY9_SELML, D8RT09_SELML, D8RTI4_SELML, D8RZ20_SELML, GA20oxL2-1, D8SCW2_SELML, D8SFJ9_SELML, D8SHE0_SELML, D8SHE1_SELML, D8SIB2_SELML, D8SJE6_SELML, D8SQY8_SELML, D8SV66_SELML, D8SXB8_SELML, D8SXC0_SELML, D8SY16_SELML, D8T4J4_SELML, D8T5M6_SELML, D8T7A0_SELML, D8TAK9_SELML, D8TDI2_SELML, D8TDI4_SELML, D8TFH5_SELML
2OG-Fe(II) oxygenase superfamily: GA20oxL2-2, D8R3M3_SELML, D8R587_SELML, D8R595_SELML, D8R5F7_SELML, D8R7E8_SELML, D8R8D1_SELML, D8RNY9_SELML, D8RT09_SELML, D8RTI4_SELML, D8RZ20_SELML, GA20oxL2-1, D8SHE0_SELML, D8SIB2_SELML, D8SJE6_SELML, D8SXB8_SELML, D8SXC0_SELML, D8T4J4_SELML, D8T7A0_SELML, D8TDI4_SELML, D8TFH5_SELML
